Sphingolipid metabolism - Tachysurus vachellii
KEGG pathway tvc00600
Organism: Tachysurus vachellii (Eukaryotes > Animals > Fishes > Siluriformes)
The steps and any description are KEGG's general ones. This genome's genes are matched to them by orthology.
Class: Metabolism > Lipid metabolism

Sphingosine biosynthesis (module M00099, complete in this genome)
1) Palmitoyl-CoA => 3-Dehydrosphinganine. Palmitoyl-CoA + L-Serine <=> 3-Dehydrosphinganine + CoA + CO2 (R01281, EC 2.3.1.50). Catalysed by serine palmitoyltransferase: sptlc2a (132852956), sptlc1 (132863364).
2) 3-Dehydrosphinganine => Sphinganine. Sphinganine + NADP+ <=> 3-Dehydrosphinganine + NADPH + H+ (R02978, EC 1.1.1.102). Catalysed by 3-dehydrosphinganine reductase: kdsr (132848204).
3) Sphinganine => Dihydroceramide. Acyl-CoA + Sphinganine <=> CoA + Dihydroceramide (R06517, EC 2.3.1.291, 2.3.1.297, 2.3.1.298, 2.3.1.299). Catalysed by sphingoid base N-stearoyltransferase: cers1 (132854748); sphingoid base N-palmitoyltransferase: cers5 (132837867), cers6 (132850259); very-long-chain ceramide synthase: cers2a (132842871), cers4b (132845391), cers2b (132846350), cers4a (132854006); very-long-chain ceramide synthase / ultra-long-chain ceramide synthase: cers3b (132851771), cers3a (132855313).
4) Dihydroceramide => N-Acylsphingosine. Dihydroceramide + 2 Ferrocytochrome b5 + Oxygen + 2 H+ <=> N-Acylsphingosine + 2 Ferricytochrome b5 + 2 H2O (R06519, EC 1.14.19.17). Catalysed by sphingolipid 4-desaturase/C4-monooxygenase: degs1 (132841839), degs2 (132852720).
5) N-Acylsphingosine => Sphingosine. N-Acylsphingosine + H2O <=> Fatty acid + Sphingosine (R01494, EC 3.5.1.23). Catalysed by alkaline ceramidase: acer2 (132848560), acer1 (132854160), 132860471; acid ceramidase: asah1b (132841993), asah1a (132856213); neutral ceramidase: asah2 (132841594).

Lactosylceramide biosynthesis (module M00066, complete in this genome)
1) N-Acylsphingosine => Glucosylceramide. UDP-glucose + N-Acylsphingosine <=> UDP + Glucosylceramide (R01497, EC 2.4.1.80). Catalysed by ceramide glucosyltransferase: ugcg (132863136).
2) Glucosylceramide => Lactosylceramide. Glucosylceramide + UDP-alpha-D-galactose <=> Lactosylceramide + UDP (R03354, EC 2.4.1.274). Catalysed by beta-1,4-galactosyltransferase 6: b4galt6 (132843359); beta-1,4-galactosyltransferase 5: b4galt5 (132861806).

Sphingosine degradation (module M00100, complete in this genome)
1) Sphingosine => Sphingosine 1-phosphate. Sphingosine + ATP <=> Sphingosine 1-phosphate + ADP (R01926, EC 2.7.1.91). Catalysed by sphingosine kinase: 132842163, 132845010, sphk2 (132846389).
2) Sphingosine 1-phosphate => Ethanolamine phosphate. Sphingosine 1-phosphate <=> Ethanolamine phosphate + Hexadecenal (R06516, EC 4.1.2.27). Catalysed by sphinganine-1-phosphate aldolase: sgpl1 (132847387).

Sulfoglycolipids biosynthesis, ceramide/1-alkyl-2-acylglycerol => sulfatide/seminolipid (module M00067, complete in this genome)
1) N-Acylsphingosine => Galactosylceramide. UDP-alpha-D-galactose + N-Acylsphingosine <=> UDP + Galactosylceramide (R01500, EC 2.4.1.47). Catalysed by ceramide galactosyltransferase: ugt8 (132841903).
2) Galactosylceramide => Sulfatide. 3'-Phosphoadenylyl sulfate + Galactosylceramide <=> Adenosine 3',5'-bisphosphate + Sulfatide (R04017, EC 2.8.2.11). Catalysed by galactosylceramide sulfotransferase: gal3st1a (132854901), gal3st1b (132863680).
3) New starting compound: 1-Alkyl-2-acylglycerol => Galactosyl-1-alkyl-2-acylglycerol. 1-Alkyl-2-acylglycerol + UDP-alpha-D-galactose <=> Galactosyl-1-alkyl-2-acylglycerol + UDP (R10804, EC 2.4.1.47). Catalysed by ceramide galactosyltransferase: ugt8.
4) Galactosyl-1-alkyl-2-acylglycerol => Seminolipid. 3'-Phosphoadenylyl sulfate + Galactosyl-1-alkyl-2-acylglycerol <=> Adenosine 3',5'-bisphosphate + Seminolipid (R10805, EC 2.8.2.11). Catalysed by galactosylceramide sulfotransferase: gal3st1a, gal3st1b.

Further reactions
  Dihydroceramide => Sphinganine. Dihydroceramide + H2O <=> Fatty acid + Sphinganine (R06518, EC 3.5.1.23). Catalysed by dihydroceramidase: acer3 (132863291); acid ceramidase: asah1b, asah1a; neutral ceramidase: asah2.
  Sphinganine => Sphinganine 1-phosphate. ATP + Sphinganine <=> ADP + Sphinganine 1-phosphate (R02976, EC 2.7.1.91). Catalysed by sphingosine kinase: 132842163, 132845010, sphk2.
  Sphinganine 1-phosphate => Ethanolamine phosphate. Sphinganine 1-phosphate <=> Ethanolamine phosphate + Hexadecanal (R02464, EC 4.1.2.27). Catalysed by sphinganine-1-phosphate aldolase: sgpl1.
  Sphinganine 1-phosphate => Sphinganine. Sphinganine 1-phosphate + H2O <=> Sphinganine + Orthophosphate (R06520, EC 3.1.3.4). Catalysed by phospholipid phosphatase: plpp3 (132843383), plpp2a (132845977), 132849085, plpp1b (132853936), plpp1a (132863591), ppap2d (132864092); sphingosine-1-phosphate phosphatase 1: sgpp1a (132843325), sgpp1b (132846901); sphingosine-1-phosphate phosphotase 2: sgpp2 (132858016).
  Phytoceramide => Phytosphingosine. Phytoceramide + H2O <=> Fatty acid + Phytosphingosine (R06528, EC 3.5.1.23). Catalysed by acid ceramidase: asah1b, asah1a; neutral ceramidase: asah2.
  N-Acylsphingosine => Ceramide 1-phosphate. ATP + N-Acylsphingosine <=> ADP + Ceramide 1-phosphate (R01495, EC 2.7.1.138). Catalysed by ceramide kinase: cerk (132858709), zgc:158263 (132862831).
  Ceramide 1-phosphate => N-Acylsphingosine. Ceramide 1-phosphate + H2O <=> N-Acylsphingosine + Orthophosphate (R06522, EC 3.1.3.4). Catalysed by phospholipid phosphatase: plpp3, plpp2a, 132849085, plpp1b, plpp1a, ppap2d; sphingosine-1-phosphate phosphatase 1: sgpp1a, sgpp1b; sphingosine-1-phosphate phosphotase 2: sgpp2.
  Galactosylceramide => N-Acylsphingosine. Galactosylceramide + H2O <=> D-Galactose + N-Acylsphingosine (R03617, EC 3.2.1.46). Catalysed by galactosylceramidase: galca (132843136), galcb (132852945).
  Sphingomyelin => N-Acylsphingosine. Sphingomyelin + H2O <=> N-Acylsphingosine + Choline phosphate (R02541, EC 3.1.4.12). Catalysed by sphingomyelin phosphodiesterase: smpd1 (132862961); sphingomyelin phosphodiesterase 2: smpd2b (132844633); sphingomyelin phosphodiesterase 3: smpd5 (132840103), smpd3 (132856223); sphingomyelin phosphodiesterase 4: smpd4 (132859739); ectonucleotide pyrophosphatase/phosphodiesterase family member 7: 132842586, zgc:153896 (132843070), 132859328.
  N-Acylsphingosine <=> Sphingomyelin. N-Acylsphingosine + Phosphatidylcholine <=> Sphingomyelin + 1,2-Diacyl-sn-glycerol (R08969, EC 2.7.8.27). Catalysed by sphingomyelin synthase / ceramide phosphoethanolamine synthase / phosphatidylethanolamine phospholipase C: sgms1b (132841593), sgms2a (132846740), sgms1a (132851942).
  N-Acylsphingosine => Ceramide phosphoethanolamine. Phosphatidylethanolamine + N-Acylsphingosine <=> Ceramide phosphoethanolamine + 1,2-Diacyl-sn-glycerol (R13541, EC 2.7.8.48). Catalysed by sphingomyelin synthase / ceramide phosphoethanolamine synthase / phosphatidylethanolamine phospholipase C: sgms1b, sgms2a, sgms1a.
  Sulfatide => Galactosylceramide. Sulfatide + H2O <=> Galactosylceramide + Sulfate (R04856, EC 3.1.6.8). Catalysed by arylsulfatase A: arsa (132851394).
  Digalactosylceramide => Digalactosylceramide sulfate. 3'-Phosphoadenylyl sulfate + Digalactosylceramide <=> Adenosine 3',5'-bisphosphate + Digalactosylceramide sulfate (R05105, EC 2.8.2.11). Catalysed by galactosylceramide sulfotransferase: gal3st1a, gal3st1b.
  Sphingosine => N-Acylsphingosine. Acyl-CoA + Sphingosine <=> CoA + N-Acylsphingosine (R01496, EC 2.3.1.291, 2.3.1.297, 2.3.1.298, 2.3.1.299). Catalysed by sphingoid base N-stearoyltransferase: cers1; sphingoid base N-palmitoyltransferase: cers5, cers6; very-long-chain ceramide synthase: cers2a, cers4b, cers2b, cers4a; very-long-chain ceramide synthase / ultra-long-chain ceramide synthase: cers3b, cers3a.
  Sphingosine => Psychosine. UDP-alpha-D-galactose + Sphingosine <=> UDP + Psychosine (R01928, EC 2.4.1.47). Catalysed by ceramide galactosyltransferase: ugt8.
  Psychosine => Sphingosine. Psychosine + H2O <=> D-Galactose + Sphingosine (R13179, EC 3.2.1.46). Catalysed by galactosylceramidase: galca, galcb.
  Glucosylceramide => N-Acylsphingosine. Glucosylceramide + H2O <=> D-Glucose + N-Acylsphingosine (R01498, EC 3.2.1.45). Catalysed by glucosylceramidase: gba1 (132845960); non-lysosomal glucosylceramidase: gba2 (132848877).
  Lactosylceramide => Glucosylceramide. Lactosylceramide + H2O <=> Glucosylceramide + D-Galactose (R03355, EC 3.2.1.23). Catalysed by beta-galactosidase: glb1 (132841641).
  Lactosylceramide => Lactosylceramide sulfate. 3'-Phosphoadenylyl sulfate + Lactosylceramide <=> Adenosine 3',5'-bisphosphate + Lactosylceramide sulfate (R12960, EC 2.8.2.11). Catalysed by galactosylceramide sulfotransferase: gal3st1a, gal3st1b.
  Lactosylceramide sulfate => Lactosylceramide. Lactosylceramide sulfate + H2O <=> Lactosylceramide + Sulfate (R12961, EC 3.1.6.8). Catalysed by arylsulfatase A: arsa.
  Lactosylceramide sulfate => Gangliotriaosylceramide-II3 sulfate. UDP-N-acetyl-D-galactosamine + Lactosylceramide sulfate <=> UDP + Gangliotriaosylceramide-II3 sulfate (R12962, EC 2.4.1.92). Catalysed by (N-Acetylneuraminyl)-galactosylglucosylceramide N-acetylgalactosaminyltransferase: b4galnt1b (132844148), b4galnt1a (132862228).
  Gangliotriaosylceramide-II3 sulfate => Lactosylceramide sulfate. Gangliotriaosylceramide-II3 sulfate + H2O <=> Lactosylceramide sulfate + N-Acetyl-D-galactosamine (R12963, EC 3.2.1.52). Catalysed by hexosaminidase: hexb (132841307), hexa (132857065).
  Sphingosine 1-phosphate => Sphingosine. Sphingosine 1-phosphate + H2O <=> Sphingosine + Orthophosphate (R06521, EC 3.1.3.4). Catalysed by phospholipid phosphatase: plpp3, plpp2a, 132849085, plpp1b, plpp1a, ppap2d; sphingosine-1-phosphate phosphatase 1: sgpp1a, sgpp1b; sphingosine-1-phosphate phosphotase 2: sgpp2.
  GM4 => Galactosylceramide. Galactosylceramide + N-Acetylneuraminate <=> GM4 + H2O (R04018, EC 3.2.1.18). Catalysed by sialidase-1: neu1 (132842748); sialidase-2/3/4: neu4 (132848692), 132860462, 132860464, 132861407, 132861409, 132861470, 132861472, 132861481.
  Globoside => alpha-D-Galactosyl-(1->4)-beta-D-galactosyl-(1->4)-beta-D-glucosyl-(1<->1)-ceramide. alpha-D-Galactosyl-(1->4)-beta-D-galactosyl-(1->4)-beta-D-glucosyl-(1<->1)-ceramide + N-Acetyl-D-galactosamine <=> Globoside + H2O (R04184, EC 3.2.1.52). Catalysed by hexosaminidase: hexb, hexa.
  D-Galactosyl-N-acetyl-D-galactosaminyl-(N-acetylneuraminyl)-D-galactosyl-D-glucosylceramide => N-Acetyl-D-galactosaminyl-(N-acetylneuraminyl)-D-galactosyl-D-glucosylceramide. D-Galactosyl-N-acetyl-D-galactosaminyl-(N-acetylneuraminyl)-D-galactosyl-D-glucosylceramide + H2O <=> N-Acetyl-D-galactosaminyl-(N-acetylneuraminyl)-D-galactosyl-D-glucosylceramide + D-Galactose (R04633, EC 3.2.1.23). Catalysed by beta-galactosidase: glb1.
  N-Acetyl-D-galactosaminyl-(N-acetylneuraminyl)-D-galactosyl-D-glucosylceramide => GM3. N-Acetyl-D-galactosaminyl-(N-acetylneuraminyl)-D-galactosyl-D-glucosylceramide + H2O <=> GM3 + N-Acetyl-D-galactosamine (R04586, EC 3.2.1.52). Catalysed by hexosaminidase: hexb, hexa.
  GM3 => Lactosylceramide. Lactosylceramide + N-Acetylneuraminate <=> GM3 + H2O (R03491, EC 3.2.1.18). Catalysed by sialidase-1: neu1; sialidase-2/3/4: neu4, 132860462, 132860464, 132861407, 132861409, 132861470, 132861472, 132861481.
  GA1 => GA2. GA1 + H2O <=> GA2 + D-Galactose (R05112, EC 3.2.1.23). Catalysed by beta-galactosidase: glb1.
  GA2 => Lactosylceramide. GA2 + H2O <=> Lactosylceramide + N-Acetyl-D-galactosamine (R03492, EC 3.2.1.52). Catalysed by hexosaminidase: hexb, hexa.
  D-Glucosylsphingosine => Sphingosine. D-Glucosylsphingosine + H2O <=> D-Glucose + Sphingosine (R13178, EC 3.2.1.45). Catalysed by glucosylceramidase: gba1; non-lysosomal glucosylceramidase: gba2.

Other genes on the map
  psap (132846983): prosaposin isoform X1 [K12382]
  gm2a (132856224): ganglioside GM2 activator [K12383]

Modules complete in this genome
  Lactosylceramide biosynthesis (M00066)
  Sphingosine biosynthesis (M00099)
  Sphingosine degradation (M00100)
  Sulfoglycolipids biosynthesis, ceramide/1-alkyl-2-acylglycerol => sulfatide/seminolipid (M00067)
  Ceramide biosynthesis (M00094)
